UMP biosynthesis via salvage pathway in Acinetobacter rudis CIP 110305

Class: Pyrimidine metabolism. Proteins placed by automatic annotation (unreviewed entries).

Sub-pathway: UMP from uracil
Step 1 of 1: uracil phosphoribosyltransferase (EC 2.4.2.9). Genes: upp (F945_02941, S3MSZ0)
  UMP + diphosphate = 5-phospho-alpha-D-ribose 1-diphosphate + uracil [RHEA:13017]
